A KEGG organism pathway
Organism: Neobacillus cucumis (Prokaryotes > Bacteria > Bacilli > Neobacillus)
Genes are placed on KEGG's reference pathway by orthology. The organism may not use every step.
Only part of this genome's gene assignments is listed here.

[Genes]
- mraY (QNK12_08625): phospho-N-acetylmuramoyl-pentapeptide-transferase [K01000; EC 2.7.8.13]
- alr (QNK12_01255): alanine racemase [K01775; EC 5.1.1.1]
- QNK12_01185: D-alanine--D-alanine ligase [K01921; EC 6.3.2.4]
- QNK12_19410: D-alanine--D-alanine ligase [K01921; EC 6.3.2.4]
- murF (QNK12_01190): UDP-N-acetylmuramoyl-tripeptide--D-alanyl-D-alanine ligase [K01929; EC 6.3.2.10]
- QNK12_03235: undecaprenyldiphospho-muramoylpentapeptide beta-N-acetylglucosaminyltransferase [K02563; EC 2.4.1.227]
- murG (QNK12_08640): undecaprenyldiphospho-muramoylpentapeptide beta-N-acetylglucosaminyltransferase [K02563; EC 2.4.1.227]
- QNK12_27165: M15 family metallopeptidase [K07260; EC 3.4.17.14]

This pathway is Vancomycin resistance - Neobacillus cucumis.
KEGG pathway ncm01502
Class: Human Diseases > Drug resistance: antimicrobial
